1816693.3 (emmamglass/ProbioticsAndWomensHealth): Nitrogen metabolism
Organism: Bacillus massiliglaciei
5 reactions and 19 genes.
The model file names no subsystems; reactions are grouped by the subsystem or pathway that their identifiers have in BiGG, VMH, KEGG or MetaCyc, so a group may be only a fragment of its pathway.
Identifiers like gyc:GYMC61_2684 are KEGG genes, often of other species, which seem to stand in for this genome's matching genes.

1. ethylnitronate:oxygen 2-oxidoreductase (nitrite-forming), EC 1.13.12.16
   Ethylnitronate + FMNH2 + O2 + H+ <-> FMN + Acetaldehyde + Nitrite + H2O  (cytosol)
   Genes: gyc:GYMC61_2684 or pbut:DTO10_00610 or bao:BAMF_2926 or amij:EQM06_11510 or day:FV141_13195

2. ammonium-hydroxide:NADP+ oxidoreductase, EC 1.7.1.4
   3 NADH + 4 H+ + Nitrite -> NH4OH + H2O + 3 NAD  (cytosol)
   Genes: gse:GT50_18635 or pasa:BAOM_0517 or tma:TM0754 or pasa:BAOM_0516

3. ammonia:ferricytochrome-c oxidoreductase, EC 1.7.2.2
   2 H2O + NH3 + 6 Cytochrome c3+ <-> 7 H+ + Nitrite + 6 Cytochrome c2+  (cytosol)
   Genes: adp:NCTC12871_01190

4. ATP:carbamate phosphotransferase, EC 2.7.2.2
   Carbamate + ATP <-> ADP + Carbamoylphosphate  (cytosol)
   Genes: pbut:DTO10_18605 or haxi:HAALTHF_04080n or pasa:BAOM_1588 or pbut:DTO10_18600 or pasa:BAOM_1587

5. reduced ferredoxin:dinitrogen oxidoreductase (ATP-hydrolysing), EC 1.18.6.1
   N2 + 16 H2O + 16 ATP + 8 Reducedferredoxin <-> H2 + 16 ADP + 16 Phosphate + 2 NH3 + 6 H+ + 8 Oxidizedferredoxin  (cytosol)
   Genes: chd:Calhy_2145 or metf:CFE53_03355 or sri:SELR_27800 or cle:Clole_0452